Gut microbiome atlas model msp_1501: Phenylalanine metabolism
Organism: unclassified Lachnospiraceae (metagenomic species pangenome msp_1501)
7 reactions.
The model file names no subsystems; reactions are grouped by the subsystem or pathway that their identifiers have in BiGG, VMH, KEGG or MetaCyc, so a group may be only a fragment of its pathway.

1. acetaldehyde:NAD+ oxidoreductase (CoA-acetylating), EC 1.2.1.10
   NAD + CoA + Acetaldehyde -> NADH + Acetyl-CoA + H+  (cytosol)

2. L-Phenylalanine:2-oxoglutarate aminotransferase, EC 2.6.1.1, 2.6.1.1, 2.6.1.9, 2.6.1.5, 2.6.1.57, 2.6.1.58, 2.6.1.9
   2-Oxoglutarate + L-Phenylalanine <-> L-Glutamate + Phenylpyruvate  (cytosol)

3. Succinyl-CoA:acetyl-CoA C-acyltransferase, EC 2.3.1.16, 2.3.1.174
   CoA + 3-Oxoadipyl-CoA -> Acetyl-CoA + Succinyl-CoA  (cytosol)

4. S-Adenosyl-L-methionine:caffeoyl-CoA 3-O-methyltransferase, EC 2.1.1.104
   S-Adenosyl-L-methionine + Caffeoyl-CoA -> S-Adenosyl-homocysteine + H+ + Feruloyl-CoA  (cytosol)

5. 2-phenylacetamide amidohydrolase, EC 3.5.1.4
   H2O + H+ + 2-Phenylacetamide <-> NH3 + PACT  (cytosol)

6. Phenylacetate:CoA ligase, EC 6.2.1.30
   ATP + CoA + PACT -> PPi + AMP + Phenylacetyl-CoA  (cytosol)

7. (S)-3-hydroxyacyl-CoA:NAD+ oxidoreductase, EC 1.1.1.35
   NADH + H+ + 3-Oxoadipyl-CoA -> NAD + (3S)-3-Hydroxyadipyl-CoA  (cytosol)